A KEGG organism pathway
Organism: Proteus columbae (Prokaryotes > Bacteria > Enterobacteria > Proteus)
Genes are placed on KEGG's reference pathway by orthology. The organism may not use every step.
Only part of this genome's gene assignments is listed here.

Reaction sequence 1
Step 1: D-Glyceraldehyde 3-phosphate + Pyruvate <=> 1-Deoxy-D-xylulose 5-phosphate. Pyruvate + D-Glyceraldehyde 3-phosphate <=> 1-Deoxy-D-xylulose 5-phosphate + CO2 (R05636, EC 2.2.1.7). Catalysed by 1-deoxy-D-xylulose-5-phosphate synthase: F1325_03390.
Step 2: 1-Deoxy-D-xylulose 5-phosphate => 2-C-Methyl-D-erythritol 4-phosphate. 2-C-Methyl-D-erythritol 4-phosphate + NADP+ <=> 1-Deoxy-D-xylulose 5-phosphate + NADPH + H+ (R05688, EC 1.1.1.267). Catalysed by 1-deoxy-D-xylulose-5-phosphate reductoisomerase: ispC (F1325_14845).
Step 3: 2-C-Methyl-D-erythritol 4-phosphate => 4-(Cytidine 5'-diphospho)-2-C-methyl-D-erythritol. 2-C-Methyl-D-erythritol 4-phosphate + CTP <=> 4-(Cytidine 5'-diphospho)-2-C-methyl-D-erythritol + Diphosphate (R05633, EC 2.7.7.60). Catalysed by 2-C-methyl-D-erythritol 4-phosphate cytidylyltransferase: ispD (F1325_14625).
Step 4: 4-(Cytidine 5'-diphospho)-2-C-methyl-D-erythritol => 2-Phospho-4-(cytidine 5'-diphospho)-2-C-methyl-D-erythritol. 4-(Cytidine 5'-diphospho)-2-C-methyl-D-erythritol + ATP <=> 2-Phospho-4-(cytidine 5'-diphospho)-2-C-methyl-D-erythritol + ADP (R05634, EC 2.7.1.148). Catalysed by 4-diphosphocytidyl-2-C-methyl-D-erythritol kinase: ispE (F1325_10205).
Step 5: 2-Phospho-4-(cytidine 5'-diphospho)-2-C-methyl-D-erythritol => 2-C-Methyl-D-erythritol 2,4-cyclodiphosphate. 2-Phospho-4-(cytidine 5'-diphospho)-2-C-methyl-D-erythritol <=> 2-C-Methyl-D-erythritol 2,4-cyclodiphosphate + CMP (R05637, EC 4.6.1.12). Catalysed by 2-C-methyl-D-erythritol 2,4-cyclodiphosphate synthase: ispF (F1325_14620).
Step 6: 2-C-Methyl-D-erythritol 2,4-cyclodiphosphate => 1-Hydroxy-2-methyl-2-butenyl 4-diphosphate. 2-C-Methyl-D-erythritol 2,4-cyclodiphosphate + 2 Reduced ferredoxin <=> 1-Hydroxy-2-methyl-2-butenyl 4-diphosphate + H2O + 2 Oxidized ferredoxin (R08689, EC 1.17.7.1). Catalysed by (E)-4-hydroxy-3-methylbut-2-enyl-diphosphate synthase: ispG (F1325_12885). Alternatively: 1-Hydroxy-2-methyl-2-butenyl 4-diphosphate + H2O + Oxidized flavodoxin <=> 2-C-Methyl-D-erythritol 2,4-cyclodiphosphate + Reduced flavodoxin (R10859, EC 1.17.7.3). Catalysed by (E)-4-hydroxy-3-methylbut-2-enyl-diphosphate synthase: ispG.
Step 7: 1-Hydroxy-2-methyl-2-butenyl 4-diphosphate => Isopentenyl diphosphate. 1-Hydroxy-2-methyl-2-butenyl 4-diphosphate + 2 Reduced ferredoxin + 2 H+ <=> Isopentenyl diphosphate + 2 Oxidized ferredoxin + H2O (R05884, EC 1.17.7.4). Catalysed by 4-hydroxy-3-methylbut-2-en-1-yl diphosphate reductase: ispH (F1325_03055).
Step 8: Isopentenyl diphosphate <=> Dimethylallyl diphosphate (R01123, EC 5.3.3.2). Catalysed by isopentenyl-diphosphate Delta-isomerase: F1325_17335.

Reaction sequence 2 (genes listed for only part of it)
Step 1: Dimethylallyl diphosphate + Isopentenyl diphosphate => Geranyl diphosphate. Dimethylallyl diphosphate + Isopentenyl diphosphate <=> Diphosphate + Geranyl diphosphate (R01658, EC 2.5.1.1). Catalysed by farnesyl diphosphate synthase: ispA (F1325_03395).
Step 2: Geranyl diphosphate + Isopentenyl diphosphate => trans,trans-Farnesyl diphosphate. Geranyl diphosphate + Isopentenyl diphosphate <=> Diphosphate + trans,trans-Farnesyl diphosphate (R02003, EC 2.5.1.10). Catalysed by farnesyl diphosphate synthase: ispA.
Step 3: trans,trans-Farnesyl diphosphate + Isopentenyl diphosphate => Geranylgeranyl diphosphate. Reaction R02061.

Further reactions
* trans-Anhydromevalonate 5-phosphate => Isopentenyl phosphate. trans-Anhydromevalonate 5-phosphate <=> Isopentenyl phosphate + CO2 (R12895, EC 4.1.1.126). Catalysed by flavin prenyltransferase: F1325_12515.
* 1-Hydroxy-2-methyl-2-butenyl 4-diphosphate => Dimethylallyl diphosphate. Dimethylallyl diphosphate + 2 Oxidized ferredoxin + H2O <=> 1-Hydroxy-2-methyl-2-butenyl 4-diphosphate + 2 Reduced ferredoxin + 2 H+ (R08210, EC 1.17.7.4). Catalysed by 4-hydroxy-3-methylbut-2-en-1-yl diphosphate reductase: ispH.
* trans,trans-Farnesyl diphosphate => di-trans,poly-cis-Undecaprenyl diphosphate. trans,trans-Farnesyl diphosphate + 8 Isopentenyl diphosphate <=> di-trans,poly-cis-Undecaprenyl diphosphate + 8 Diphosphate (R06447, EC 2.5.1.31). Catalysed by undecaprenyl diphosphate synthase: ispU (F1325_14840).
* trans,trans-Farnesyl diphosphate => all-trans-Octaprenyl diphosphate. trans,trans-Farnesyl diphosphate + 5 Isopentenyl diphosphate <=> all-trans-Octaprenyl diphosphate + 5 Diphosphate (R09248, EC 2.5.1.90). Catalysed by octaprenyl-diphosphate synthase: ispB (F1325_01400).

The pathway described above: Terpenoid backbone biosynthesis - Proteus columbae
KEGG pathway pcol00900
Class: Metabolism > Metabolism of terpenoids and polyketides

Terpenoids, also known as isoprenoids, are a large class of natural products consisting of isoprene (C5) units. There are two biosynthetic pathways, the mevalonate pathway and the non-mevalonate pathway or the MEP/DOXP pathway, for the terpenoid building blocks: isopentenyl diphosphate (IPP) and dimethylallyl diphosphate (DMAPP). The action of prenyltransferases then generates higher-order building blocks: geranyl diphosphate (GPP), farsenyl diphosphate (FPP), and geranylgeranyl diphosphate (GGPP), which are the precursors of monoterpenoids (C10), sesquiterpenoids (C15), and diterpenoids (C20), respectively. Condensation of these building blocks gives rise to the precursors of sterols (C30) and carotenoids (C40). The MEP/DOXP pathway is absent in higher animals and fungi, but in green plants the MEP/DOXP and mevalonate pathways co-exist in separate cellular compartments. The MEP/DOXP pathway, operating in the plastids, is responsible for the formation of essential oil monoterpenes and linalyl acetate, some sesquiterpenes, diterpenes, and carotenoids and phytol. The mevalonate pathway, operating in the cytosol, gives rise to triterpenes, sterols, and most sesquiterpenes.

Modules complete in this genome
* C10-C20 isoprenoid biosynthesis, bacteria (M00364)
* C5 isoprenoid biosynthesis, non-mevalonate pathway (M00096)
